Organism: Flavobacterium bizetiae. Proteins placed by automatic annotation (unreviewed entries).

Sub-pathway: D-fructose 6-phosphate from N-acetylneuraminate
Step 5 of 5: glucosamine-6-phosphate deaminase (EC 3.5.99.6). Genes: nagB_4 (FLA105534_00929, A0A6J4GA13)
  alpha-D-glucosamine 6-phosphate + H2O = beta-D-fructose 6-phosphate + NH4(+) [RHEA:12172]

Pathway: N-acetylneuraminate degradation (amino-sugar metabolism) in Flavobacterium bizetiae.
